Organism: Beta vulgaris subsp. vulgaris
Source: MapMan bin assignment (MapMan store resource 534)

Genes assigned to this bin (2):
- bv7_170710_qnds
- bv7_170720_nsxi

MapMan bin: Cell wall organisation > cutin and suberin > cuticular lipid formation > omega-hydroxy fatty acyl dehydrogenase (HOTHEAD)
Identifier: 21.9.1.4
Parent bin: Cell wall organisation > cutin and suberin > cuticular lipid formation
